Polyketide sugar unit biosynthesis - Thermococcus onnurineus
KEGG pathway ton00523
Organism: Thermococcus onnurineus (Prokaryotes > Archaea > Methanobacteriota > Thermococcus)
Genes are placed on KEGG's reference pathway by orthology. The organism may not use every step.
Class: Metabolism > Metabolism of terpenoids and polyketides

## dTDP-L-Rha biosynthesis, Glc-1P => dTDP-L-Rha (module M00793, complete in this genome)
1. D-Glucose 1-phosphate => dTDP-glucose. dTTP + D-Glucose 1-phosphate <=> Diphosphate + dTDP-glucose (R02328, EC 2.7.7.24). Catalysed by glucose-1-phosphate thymidylyltransferase: TON_1837, TON_1842; UDP-N-acetylglucosamine diphosphorylase / glucose-1-phosphate thymidylyltransferase / UDP-N-acetylgalactosamine diphosphorylase / glucosamine-1-phosphate N-acetyltransferase / galactosamine-1-phosphate N-acetyltransferase: TON_0359.
2. dTDP-glucose => dTDP-4-oxo-6-deoxy-D-glucose. dTDP-glucose <=> dTDP-4-oxo-6-deoxy-D-glucose + H2O (R06513, EC 4.2.1.46). Catalysed by dTDP-glucose 4,6-dehydratase: TON_1843.
3. dTDP-4-oxo-6-deoxy-D-glucose <=> dTDP-4-dehydro-beta-L-rhamnose (R06514, EC 5.1.3.13). Catalysed by dTDP-4-dehydrorhamnose 3,5-epimerase: TON_1848.
4. dTDP-4-dehydro-beta-L-rhamnose => dTDP-L-rhamnose. dTDP-L-rhamnose + NADP+ <=> dTDP-4-dehydro-beta-L-rhamnose + NADPH + H+ (R02777, EC 1.1.1.133). Catalysed by dTDP-4-dehydrorhamnose reductase: TON_1851.

## Compounds on the reference map, across all species
D-Glucose 1-phosphate; dTDP-4-dehydro-beta-L-rhamnose; dTDP-glucose; dTDP-6-deoxy-beta-L-talose; dTDP-L-rhamnose; dTDP-4-amino-4,6-dideoxy-D-glucose; dTDP-D-glucuronate; dTDP-3,4-dioxo-2,6-dideoxy-D-glucose; dTDP-D-fucose; dTDP-4-dimethylamino-4,6-dideoxy-5-C-methyl-D-allose; dTDP-4-oxo-5-C-methyl-L-rhamnose; dTDP-4-amino-4,6-dideoxy-5-C-methyl-D-allose; dTDP-4-oxo-6-deoxy-D-glucose; dTDP-3-oxo-6-deoxy-D-glucose; dTDP-3-oxo-4,6-dideoxy-D-glucose; dTDP-3-amino-3,4,6-trideoxy-D-glucose; dTDP-D-desosamine; dTDP-6-deoxy-D-allose; dTDP-3-methyl-4-oxo-2,6-dideoxy-L-allose; dTDP-L-mycarose; Maltol; dTDP-L-megosamine; dTDP-L-olivose; dTDP-L-oleandrose; dTDP-4-oxo-2,6-dideoxy-D-glucose; dTDP-3-amino-3,6-dideoxy-D-glucose; dTDP-4-oxo-6-deoxy-D-allose; dTDP-4-oxo-2,6-dideoxy-L-mannose; dTDP-4-oxo-2,6-dideoxy-D-allose; dTDP-D-mycaminose; dTDP-3-amino-2,3,6-trideoxy-4-keto-D-glucose; dTDP-5-dimethyl-L-lyxose; dTDP-3-oxo-2,6-dideoxy-D-glucose; dTDP-2,6-dideoxy-D-kanosamine; dTDP-D-angolosamine; dTDP-4-oxo-2,3,6-trideoxy-D-glucose; dTDP-4-amino-2,3,4,6-tetradeoxy-D-glucose; dTDP-D-forosamine; dTDP-3-methyl-4-oxo-2,6-dideoxy-D-glucose; dTDP-3-amino-3,6-dideoxy-alpha-D-galactopyranose; dTDP-3-dimethylamino-3,6-dideoxy-alpha-D-galactopyranose; dTDP-3-dehydro-6-deoxy-alpha-D-galactopyranose; dTDP-3-acetamido-3,6-dideoxy-alpha-D-galactopyranose; dTDP-alpha-D-fucofuranose; dTDP-3-O-methyl-4-oxo-2,6-dideoxy-L-mannose; dTDP-3-N,N-dimethylamino-2,3,6-trideoxy-4-keto-D-glucose; dTDP-3-N,N-dimethylamino-4-oxo-2,3,6-trideoxy-L-allose; dTDP-4-hydroxyamino-4,6-dideoxy-alpha-D-glucose; dTDP-4-deoxy-4-thio-alpha-D-digitoxose; dTDP-3-O-methyl-beta-L-rhamnose; dTDP-4-oxo-alpha-D-xylose; dTDP-4-oxo-2-deoxy-alpha-D-pentos-2-ene; dTDP-4-oxo-2-deoxy-beta-L-xylose; dTDP-4-amino-2,4-dideoxy-beta-L-xylose; dTDP-4-methylamino-2,4-dideoxy-beta-L-xylose; dTDP-4-ethylamino-3-O-methyl-2,4-dideoxy-L-threo-pentopyranose; dTDP-3-methyl-4-oxo-alpha-D-ribopyranose; dTDP-madurosamine

## Modules complete in this genome
  dTDP-L-Rha biosynthesis, Glc-1P => dTDP-L-Rha (M00793)

## Related pathways
  Novobiocin biosynthesis; Amino sugar and nucleotide sugar metabolism; Streptomycin biosynthesis
